One subsystem of Path2Models BMID000000141254, a genome-scale metabolic model of Gallus gallus: 14 reactions and 20 genes.
The model assigns no subsystems; reactions are grouped by the KEGG pathway of their KEGG reaction, so a group may be only a fragment of its pathway. Arrows are two-way because the pipeline did not curate directions.

1. L-phenylalanine carboxy-lyase (phenylethylamine-forming), EC 4.1.1.28, 4.1.1.53
   H(+) + L-phenylalanine <=> CO(2) + phenylethylamine  (intracellular)
   Genes: DDC
   KEGG R00699

2. Phenylpyruvate:oxygen oxidoreductase (hydroxylating,decarboxylating), EC 1.13.11.27
   CO(2) + (2-hydroxyphenyl)acetate <=> keto-phenylpyruvate + dioxygen  (intracellular)
   Genes: HPD
   KEGG R01372

3. Phenethylamine:oxygen oxidoreductase (deaminating), EC 1.4.3.21, 1.4.3.22, 1.4.3.4, 1.4.3.6
   H2O + dioxygen + phenylethylamine <=> NH4(+) + hydrogen peroxide + phenylacetaldehyde  (intracellular)
   Genes: AOC3 or 428308 or MAOB or MAOA
   KEGG R02613

4. L-Phenylalanine:oxygen oxidoreductase (deaminating), EC 1.4.3.2
   H2O + dioxygen + L-phenylalanine <=> NH4(+) + keto-phenylpyruvate + hydrogen peroxide  (intracellular)
   Genes: IL4I1 or GOT1 or GOT2 or TAT
   KEGG R00689

5. L-phenylalanine:NAD+ oxidoreductase (deaminating), EC 1.4.1.20, 1.4.1.9
   H2O + NAD(+) + L-phenylalanine <=> H(+) + NADH(2-) + NH4(+) + keto-phenylpyruvate  (intracellular)
   Genes: GOT1 or GOT2 or TAT or IL4I1
   KEGG R00688

6. Phenylacetaldehyde:NAD+ oxidoreductase, EC 1.2.1.39, 1.2.1.5
   H2O + phenylacetaldehyde + NAD(+) <=> 2 H(+) + NADH(2-) + phenylacetate  (intracellular)
   Genes: ALDH1A3 or ALDH3B1 or ALDH3B2
   KEGG R02536

7. (S)-3-hydroxyacyl-CoA:NAD+ oxidoreductase, EC 1.1.1.157, 1.1.1.35
   H(+) + NADH(2-) + 3-oxoadipyl-CoA(5-) <=> 3-hydroxyadipyl-CoA + NAD(+)  (intracellular)
   Genes: HADH or EHHADH
   KEGG R06941

8. (3S)-3-hydroxyacyl-CoA hydro-lyase, EC 4.2.1.17
   H2O + 2,3-didehydroadipoyl-CoA <=> 3-hydroxyadipyl-CoA  (intracellular)
   Genes: HADHA or EHHADH or ECHS1
   KEGG R06942

9. Aldehyde:NADP+ oxidoreductase, EC 1.2.1.39, 1.2.1.5
   H2O + phenylacetaldehyde + NADP(+) <=> H(+) + H(+) + phenylacetate + NADPH  (intracellular)
   Genes: ALDH1A3 or ALDH3B1 or ALDH3B2
   KEGG R02537

10. L-Phenylalanine:2-oxoglutarate aminotransferase, EC 2.6.1.1, 2.6.1.24, 2.6.1.42, 2.6.1.5, 2.6.1.57, 2.6.1.58, 2.6.1.60, 2.6.1.7, 2.6.1.9
   2-oxoglutarate + L-phenylalanine <=> keto-phenylpyruvate + L-glutamate  (intracellular)
   Genes: TAT or GOT1 or GOT2 or IL4I1
   KEGG R00694

11. Phenylpyruvate keto-enol-isomerase, EC 5.3.2.1
   keto-phenylpyruvate <=> keto-phenylpyruvate  (intracellular)
   Genes: MIF
   KEGG R01378

12. L-phenylalanine:pyruvate aminotransferase, EC 2.6.1.58
   pyruvate + L-phenylalanine <=> keto-phenylpyruvate + L-alanine zwitterion  (intracellular)
   Genes: GOT1 or GOT2 or TAT or IL4I1
   KEGG R00692

13. L-Phenylalanine:oxygen 2-oxidoreductase (decarboxylating), EC 1.11.1.21, 1.11.1.7
   dioxygen + L-phenylalanine <=> CO(2) + 2-phenylacetamide  (intracellular)
   Genes: PRDX6
   KEGG R00698

14. L-Phenylalanine,tetrahydrobiopterin:oxygen oxidoreductase (4-hydroxylating), EC 1.14.16.1
   5,6,7,8-tetrahydrobiopterin + dioxygen + L-phenylalanine <=> H2O + D-erythro-7,8-dihydrobiopterin + L-tyrosine zwitterion  (intracellular)
   Genes: PAH
   KEGG R01795

Genes: ALDH1A3, ALDH3B1, ALDH3B2, DDC, AOC3, 428308, MAOB, MAOA, HPD, TAT, GOT1, GOT2, IL4I1, MIF, PRDX6, PAH, HADHA, EHHADH, ECHS1, HADH

Subsystem: Phenylalanine metabolism